methylglyoxal degradation IX

Organism: Miscanthus sinensis
Source: MsinensisCyc enzyme list, placed on PMN pathways by enzyme name (computationally predicted pathway/genome database)

Steps:
1. (R)-lactate + H+ => methylglyoxal + H2O (EC 4.2.1.130; GLYOXIII-RXN)
   enzyme: glyoxalase, encoded by Misin18G155700, Misin06G022400, Misin05G021700, Misin05G021800, Misin07G285400, Misin19G151700, Misin10G147500, Misin13G133800, Misin06G022300, MisinT384000, Misin18G155900

Genes (11): Misin18G155700, Misin06G022400, Misin05G021700, Misin05G021800, Misin07G285400, Misin19G151700, Misin10G147500, Misin13G133800, Misin06G022300, MisinT384000, Misin18G155900

Identifier: PWY-8458
Pathway class: Methylglyoxal Detoxification
Linked pathways: methylglyoxal -> L-threonine degradation III (to methylglyoxal)
Evidence in the reference record: experimental
